O-Antigen repeat unit biosynthesis - Brucella pseudintermedia
KEGG pathway bpsn00542
Organism: Brucella pseudintermedia (Prokaryotes > Bacteria > Alphaproteobacteria > Brucella)
The steps and any description are KEGG's general ones. This genome's genes are matched to them by orthology.
Class: Metabolism > Glycan biosynthesis and metabolism

O-antigen is a repetitive glycan polymer synthesized as the most variable part in the lipopolysaccharide (LPS) biosynthesis (map00541). Structural diversity of O-antigen repeat units results from genetic diversity as summarized here for completely sequenced Escherichia coli genomes, many of which are for pathogenic strains.

Genes:
- NIK97_13970: undecaprenyl/decaprenyl-phosphate alpha-N-acetylglucosaminyl 1-phosphate transferase [K02851; EC 2.7.8.33, 2.7.8.35]
